UMP biosynthesis via salvage pathway in Quisquiliibacterium transsilvanicum

Class: Pyrimidine metabolism. Proteins placed by automatic annotation (unreviewed entries).

Sub-pathway: UMP from uracil
Step 1 of 1: uracil phosphoribosyltransferase (EC 2.4.2.9). Genes: upp (HNQ70_002205, A0A7W8HHM0)
  UMP + diphosphate = 5-phospho-alpha-D-ribose 1-diphosphate + uracil [RHEA:13017]
